Organism: Acinetobacter nectaris CIP 110549. Proteins placed by automatic annotation (unreviewed entries).

Sub-pathway: D-ribose 5-phosphate from D-ribulose 5-phosphate (non-oxidative stage)
Step 1 of 1: ribose-5-phosphate isomerase (EC 5.3.1.6). Genes: rpiA (P256_00574, V2UXT7)
  aldehydo-D-ribose 5-phosphate = D-ribulose 5-phosphate [RHEA:14657]

Sub-pathway: D-glyceraldehyde 3-phosphate and beta-D-fructose 6-phosphate from D-ribose 5-phosphate and D-xylulose 5-phosphate (non-oxidative stage)
Step 2 of 3: transaldolase (EC 2.2.1.2). Genes: P256_00341 (V2TFZ3)
  D-sedoheptulose 7-phosphate + D-glyceraldehyde 3-phosphate = D-erythrose 4-phosphate + beta-D-fructose 6-phosphate [RHEA:17053]

Pathway: pentose phosphate pathway (carbohydrate degradation) in Acinetobacter nectaris CIP 110549.
